Malonyl-CoA biosynthesis in Mesorhizobium hungaricum

Class: Lipid metabolism. Proteins placed by automatic annotation (unreviewed entries).

Sub-pathway: malonyl-CoA from acetyl-CoA
Step 1 of 1: biotin carboxylase (EC 6.3.4.14). Genes: QV13_18260 (A0A1C2DI30)
  N(6)-biotinyl-L-lysyl-[protein] + hydrogencarbonate + ATP = N(6)-carboxybiotinyl-L-lysyl-[protein] + ADP + phosphate + H(+) [RHEA:13501]
Step 1 of 1: acetyl-CoA carboxytransferase (EC 2.1.3.15). Genes: accD (QV13_24970, A0A1C2DDJ4), accA (QV13_28745, A0A1C2DFI2)
  N(6)-carboxybiotinyl-L-lysyl-[protein] + acetyl-CoA = N(6)-biotinyl-L-lysyl-[protein] + malonyl-CoA [RHEA:54728]
